# Novobiocin biosynthesis - Vibrio sabulosilitoris MAO6
KEGG pathway vsb00401
Organism: Vibrio sabulosilitoris MAO6
Projected from a reference pathway through KEGG orthologs, so not all of it need apply to this organism.
Only part of this genome's gene assignments is listed here.
Class: Metabolism > Biosynthesis of other secondary metabolites

Reactions
* L-Tyrosine <=> 3-(4-Hydroxyphenyl)pyruvate. L-Tyrosine + 2-Oxoglutarate <=> 3-(4-Hydroxyphenyl)pyruvate + L-Glutamate (R00734, EC 2.6.1.9). Catalysed by histidinol-phosphate aminotransferase: hisC (MAO6_22920).
* Prephenate => 3-(4-Hydroxyphenyl)pyruvate. Prephenate + NAD+ <=> 3-(4-Hydroxyphenyl)pyruvate + CO2 + NADH + H+ (R01728, EC 1.3.1.12). Catalysed by chorismate mutase / prephenate dehydrogenase: tyrA (MAO6_29170).
